# RNA processing > RNA surveillance > mRNA deadenylation-dependent decay > mRNA decapping complex > hydrolase component DCP2

Organism: Cenchrus purpureus
Source: MapMan bin assignment (PLAZA 5.0)

Genes assigned to this bin (3):
- GWHGAORA025660
- GWHGAORA025667
- GWHGAORA061208

Identifier: 16.4.2.2.2
Parent bin: RNA processing > RNA surveillance > mRNA deadenylation-dependent decay > mRNA decapping complex
